# Ccdc93
Organism: Rattus norvegicus (translated from human by orthology)
Identifier: A0A8I6AGT4

Regulation collected from pathway and interaction resources:
1. A0A0G2JSI8 regulates transcription of Ccdc93 [HTRIdb; PMID 20610535]
2. Binding partners, no direction known: A0A8I6AQ21 [HINT, IntAct; PMID 25355947, 33961781, 35271311, 37172566, 38459129]; A6HSE1 [HINT, IntAct; PMID 25355947, 26496610, 33961781, 35271311, 37172566, 38459129]; A6HU73 [HINT, IntAct; PMID 25355947, 26496610, 33961781, 35271311, 37172566]; A6JVG7 [HINT, IntAct; PMID 25355947, 26496610, 33961781, 35271311, 37172566, 38459129]; Ccdc22 [HINT, IntAct; PMID 25355947, 26496610, 29778605, 33961781, 35271311, 37172566, 38459129]; Commd10 [HINT, IntAct; PMID 25355947, 26496610, 33961781, 35271311, 37172566, 38459129]; Commd3 [HINT, IntAct; PMID 25355947, 26496610, 30833792, 33961781, 37172566, 38459129]; Commd7 [HINT, IntAct; PMID 25355947, 35271311, 37172566, 38459129]; Commd8 [HINT, IntAct; PMID 25355947, 26496610, 33961781, 35271311]; Commd9 [HINT, IntAct; PMID 25355947, 26496610, 35271311, 37172566, 38459129]; Dennd10 [HINT, IntAct; PMID 33961781, 35271311, 37172566, 38459129]